Iron uptake and transport

Organism: Sus scrofa
Source: Reactome R-SSC-917937; GO: intracellular iron ion homeostasis (GO:0006879)

Inferred computationally, by protein orthology, from the curated human pathway; names of forms and residue numbers follow that pathway's proteins.

PMID: 19381358, 20495089, 18259769

Part of: Transport of small molecules
Sub-pathways:
- Transferrin endocytosis and recycling

Steps, following the curated links (steps without a link are placed after those that make their inputs):

Reaction 1: SLC40A1:HEPH:6Cu2+ transports Fe2+ from cytosol to extracellular region
Fe2+ [cytosol] -> Fe2+ [extracellular region]
Catalysed by: SLC40A1:HEPH:6Cu2+ [plasma membrane], ferrous iron transmembrane transporter activity
Where:
  SLC40A1:HEPH:6Cu2+ = complex of 6 Cu2+, SLC40A1, HEPH
PMID: 19452451, 15692071, 17486601
Next: step 2

Reaction 2: Oxidation of Fe2+ by hephaestin
O2 + 4 Fe2+ + 4 H+ -> 2 H2O + 4 Fe3+
Takes place in: extracellular region
Catalysed by: SLC40A1:HEPH:6Cu2+ [plasma membrane], ferroxidase activity (EC 1.16.3.1)
PMID: 16274220
Next: step 4

Reaction 3: Oxidation of Fe2+ by ceruloplasmin
O2 + 4 Fe2+ + 4 H+ -> 2 H2O + 4 Fe3+
Takes place in: extracellular region
Catalysed by: SLC40A1:CP:6Cu2+ [plasma membrane], ferroxidase activity (active unit: CP) (EC 1.16.3.1)
Where:
  SLC40A1:CP:6Cu2+ = complex of SLC40A1, 6 Cu2+, CP
PMID: 2154449
Next: step 4

Reaction 4: apoTF binds 2Fe3+ to form holoTF
2 Fe3+ + apoTF -> holoTF
Takes place in: extracellular region
Where:
  holoTF = complex of 2 Fe3+, apoTF
PMID: 16793765
Next: Transferrin endocytosis and recycling
Leads on, in another pathway, to: TFRC dimer binds 2xholoTF (in Transferrin endocytosis and recycling)

Reaction 5: Reduction of extracellular Fe3+
Fe3+ + e- -> Fe2+
Takes place in: extracellular region
Catalysed by: CYBRD1:Heme [plasma membrane], oxidoreductase activity, acting on metal ions (EC 1.16)
Where:
  e- = electron
  CYBRD1:Heme = complex of 2 heme, CYBRD1
  heme = ferroheme b(2-)
PMID: 18194661, 16510471
Next: step 6

Reaction 6: SLC11A2 cotransports Fe2+, H+ from extracellular region to cytosol
Fe2+ [extracellular region] + H+ [extracellular region] -> H+ [cytosol] + Fe2+ [cytosol]
Catalysed by: SLC11A2 [plasma membrane], iron ion transmembrane transporter activity
PMID: 10625641
Next: step 7
Leads on, in another pathway, to: NRAMP1 transports divalent metal ions across phagosomal membranes of macrophages (in Ion influx/efflux at host-pathogen interface)

Reaction 7: Ferroportin mediates iron efflux on macrophages
Fe2+ [cytosol] -> Fe2+ [extracellular region]
Catalysed by: SLC40A1:CP:6Cu2+ [plasma membrane], iron ion transmembrane transporter activity
PMID: 15692071, 19021540

Reaction 8: Ferritin Complex oxidises 4Fe2+ to Fe(3+)O(OH)
4 O2 + 4 H+ + 4 Fe2+ -> 4 Fe(3+)O(OH)
Takes place in: cytosol
Catalysed by: Ferritin Complex, ferroxidase activity (EC 1.16.3.1)
Where:
  Fe(3+)O(OH) = iron(III) oxide-hydroxide(1-)
  Ferritin Complex = complex of 24 FTH1:FTL
  FTH1:FTL = any of FTH1, FTL
PMID: 8695634

Reaction 9: Fe3+ dissociates from SLC22A17:LCN2:2,5DHBA
SLC22A17:LCN2:2,5DHBA:Fe3+ [plasma membrane] -> SLC22A17:LCN2:2,5DHBA [plasma membrane] + Fe3+ [cytosol]
Catalysed by: SLC22A17 [plasma membrane], transmembrane transporter activity
Where:
  SLC22A17:LCN2:2,5DHBA:Fe3+ = complex of LCN2:2,5DHBA:Fe3+, SLC22A17
  LCN2:2,5DHBA:Fe3+ = complex of Fe3+, LCN2:2,5DHBA
  LCN2:2,5DHBA = complex of A0A287BJ65, 2.5DHBA
  2.5DHBA = 2,5-dihydroxybenzoic acid
  SLC22A17:LCN2:2,5DHBA = complex of LCN2:2,5DHBA, SLC22A17
PMID: 16377569, 12453412, 15531878

Reaction 10: SKP1:FBXL5:CUL1:NEDD8 ubiquitinylates IREB2
3 ubiquitin + Homologues of IREB2 -> Homologues of Ub-K-IREB2
Takes place in: cytosol
Catalysed by: SKP1:FBXL5:CUL1:NEDD8, ubiquitin-protein transferase activity (EC 6.3.2.19)
Where:
  ubiquitin = any of RPS27A(1-76), UBA52(1-76), UBC(1-76)
  Homologues of IREB2 = any of IREB2
  Homologues of Ub-K-IREB2 = any of Ub-K-IREB2
  Ub-K-IREB2: with ubiquitinylated lysine
  SKP1:FBXL5:CUL1:NEDD8 = complex of SKP1:CUL1:FBXL5, NEDD8
  SKP1:CUL1:FBXL5 = complex of SKP1, Ghost homologue of CUL1, FBXL5
PMID: 19762596, 19762597

Reaction 11: HMOX1 dimer, HMOX2 cleave heme
3 O2 + ferroheme + 3 NADPH -> 3 H2O + BV + 3 NADP+ + Fe2+ + CO
Takes place in: cytosol
Catalysed by: HMOX1 dimer, HMOX2 [endoplasmic reticulum membrane], heme oxygenase (decyclizing) activity (EC 1.14.14.18)
Where:
  ferroheme = ferroheme b(2-)
  BV = biliverdin(2-)
  CO = carbon monoxide
  HMOX1 dimer, HMOX2 = any of HMOX1 dimer, HMOX2
  HMOX1 dimer = complex of 2 HMOX1
PMID: 9380736, 19556236
Follows, from another pathway: heme b(in) = heme b(out) (in Heme biosynthesis)
Leads on, in another pathway, to: BLVRA:Zn2+, BLVRB reduce BV to BIL (in Heme degradation)

Reaction 12: FTMT 24mer oxidises 4Fe2+ to 4Fe(3+)O(OH)
4 Fe2+ + 4 O2 + 4 H+ -> 4 Fe(3+)O(OH)
Takes place in: mitochondrial matrix
Catalysed by: FTMT 24mer, ferroxidase activity (EC 1.16.3.1)
Where:
  FTMT 24mer = complex of 24 FTMT
PMID: 11323407, 15201052

Reaction 13: SLC46A1 transports hemes from extracellular region to cytosol
Hemes [extracellular region] -> Hemes [cytosol]
Catalysed by: SLC46A1 [plasma membrane], heme transmembrane transporter activity
Where:
  Hemes = any of heme, FeHM
  FeHM = ferriheme b
PMID: 16143108

Reaction 14: ACO1 binds 4Fe-4S
4Fe-4S + ACO1 -> ACO1:4Fe-4S
Takes place in: cytosol
Catalysed by: ACO1, iron-sulfur cluster binding
Positive regulators: Fe2+
Where:
  ACO1:4Fe-4S = complex of 4Fe-4S, ACO1
PMID: 8041788, 1946430, 16407072
Leads on, in another pathway, to: ACO1:4Fe-4S isomerises CIT to ISCIT (in NADPH regeneration)

Reaction 15: Export of heme to the blood by ABCG2
ferroheme [cytosol] + H2O [cytosol] + ATP [cytosol] -> ADP [cytosol] + H+ [cytosol] + Pi [cytosol] + heme [extracellular region]
Catalysed by: ABCG2 tetramer [plasma membrane], ABC-type heme transporter activity (EC 7.6.2.5)
Where:
  ABCG2 tetramer = complex of 4 Homologues of HC-ABCG2
  Homologues of HC-ABCG2 = any of ABCG2A {L-cystine (cross-link) at 603}, HC-ABCG2 (ABCG2A)
  HC-ABCG2 (ABCG2A): with L-cystine (cross-link) at 603
PMID: 15044468, 15001581, 14576842, 12958161, 24782769
Follows, from another pathway: heme b(in) = heme b(out) (in Heme biosynthesis)
Leads on, in another pathway, to: ALB binds extracellular heme (in Heme biosynthesis)

Reaction 16: LCN2:2,5DHBA binds Fe3+
Fe3+ + LCN2:2,5DHBA -> LCN2:2,5DHBA:Fe3+
Takes place in: extracellular region
PMID: 12453412, 15531878, 20550936

Reaction 17: heme b(in) = heme b(out)
ferroheme [cytosol] -> heme [extracellular region]
Catalysed by: FLVCR1-1 [plasma membrane], heme transmembrane transporter activity
PMID: 15369674, 18815190, 24782769
Follows, from another pathway: heme b(in) = heme b(out) (in Heme biosynthesis)
Leads on, in another pathway, to: ALB binds extracellular heme (in Heme biosynthesis)

Genes (sub-pathways included) (53): A0A287BJ65, ABCG2A, ACO1, ATP6AP1, ATP6V0A1, ATP6V0A2, ATP6V0B, ATP6V0C, ATP6V0D1, ATP6V0D2, ATP6V0E1, ATP6V0E2, ATP6V1A, ATP6V1B1, ATP6V1B2, ATP6V1C1, ATP6V1C2, ATP6V1D, ATP6V1E1, ATP6V1E2, ATP6V1F, ATP6V1G1, ATP6V1G2, ATP6V1G3, ATP6V1H, CP, CYBRD1, FBXL5, FLVCR1, FTH1, FTL, FTMT, HEPH, HFE, HMOX1, HMOX2, IREB2, MCOLN1, NEDD8, RPS27A, SKP1, SLC11A2, SLC22A17, SLC40A1, SLC46A1, STEAP3, STEAP4, TCIRG1, TF, TFR2, TFRC, UBA52, UBC